EMBL GEMs Corynebacterium kutscheri DSM 20755: Nucleotide Salvage Pathway
Organism: Corynebacterium kutscheri DSM 20755
69 reactions and 38 genes.
The model file names no subsystems; reactions are grouped by the subsystem or pathway that their identifiers have in BiGG, VMH, KEGG or MetaCyc, so a group may be only a fragment of its pathway.

- Adenosine + H+ + H2O -> Inosine + Ammonium in the cytosol. Adenosine deaminase (EC 3.5.4.4), encoded by WP_046438778.1.
- H2O + Inosine -> Hypoxanthine + D-Ribose in the cytosol. Inosine hydrolase (EC 3.2.2.8), no gene assigned.
- Hypoxanthine + 5-Phospho-alpha-D-ribose 1-diphosphate -> IMP + Diphosphate in the cytosol. Hypoxanthine phosphoribosyltransferase (Hypoxanthine) (EC 2.4.2.8), encoded by WP_046440591.1 or WP_046441100.1.
- AMP + ATP <-> 2 ADP in the cytosol. Adenylate kinase (EC 2.7.4.3), encoded by WP_046438697.1.
- AMP + GTP <-> ADP + GDP in the cytosol. Adentylate kinase (GTP) (EC 2.7.4.4), encoded by WP_046438697.1.
- ATP -> CAMP + Diphosphate in the cytosol. Adenylate cyclase (EC 4.6.1.1), encoded by WP_046438503.1 or WP_046439318.1.
- CAMP + H2O -> AMP + H+ in the cytosol. 3',5'-cyclic-nucleotide phosphodiesterase (EC 3.1.4.53), no gene assigned.
- 2 ATP + H+ -> P1,P4-Bis(5'-adenosyl) tetraphosphate + Diphosphate in the cytosol. Ap4A synthetase (EC 2.7.7), encoded by WP_046438878.1.
- P1,P4-Bis(5'-adenosyl) tetraphosphate + H2O -> 2 ADP + 2 H+ in the cytosol. Ap4A hydrolase (EC 3.6.1.41), encoded by WP_046439600.1.
- ATP + H+ + H2O -> ITP + Ammonium in the cytosol. ATP amine hydrolysis (spontaneous) (EC 3.5.4.18), spontaneous (no gene).
- AMP + ITP <-> ADP + IDP in the cytosol. Adentylate kinase (ITP), encoded by WP_046438697.1.
- H2O + ITP -> H+ + IDP + Phosphate in the cytosol. Nucleoside-triphosphatase (ITP) (EC 3.6.1.5), encoded by WP_046438840.1.
- H2O + ITP -> H+ + IMP + Diphosphate in the cytosol. Nucleoside triphosphate pyrophosphorylase (itp) (EC 3.6.1.8), encoded by WP_046438963.1.
- Cytosine + H+ + H2O -> Ammonium + Uracil in the cytosol. Cytosine deaminase (EC 3.5.4.1), encoded by WP_046438378.1.
- Deoxyuridine + Phosphate <-> 2-Deoxy-D-ribose 1-phosphate + Uracil in the cytosol. Deoxyuridine phosphorylase (EC 2.4.2.4), encoded by WP_046439206.1.
- Deoxyadenosine + Phosphate <-> 2-Deoxy-D-ribose 1-phosphate + Adenine in the cytosol. Purine-nucleoside phosphorylase (Deoxyadenosine) (EC 2.4.2.1), encoded by WP_046439206.1.
- Phosphate + Thymidine <-> 2-Deoxy-D-ribose 1-phosphate + Thymine in the cytosol. Thymidine phosphorylase (EC 2.4.2.4), encoded by WP_046439268.1.
- Adenine + 5-Phospho-alpha-D-ribose 1-diphosphate -> AMP + Diphosphate in the cytosol. Adenine phosphoribosyltransferase (EC 2.4.2.8), encoded by WP_046439578.1.
- Adenosine + Phosphate <-> Adenine + Alpha-D-Ribose 1-phosphate in the cytosol. Purine-nucleoside phosphorylase (Adenosine) (EC 2.4.2.1), encoded by WP_046439206.1.
- 5-Phospho-alpha-D-ribose 1-diphosphate + Uracil -> Diphosphate + UMP in the cytosol. Uracil phosphoribosyltransferase (EC 2.4.2.9), encoded by WP_046438782.1 or WP_046439531.1.
- ATP + UMP <-> ADP + UDP in the cytosol. UMP kinase (EC 2.7.4.4), encoded by WP_046439303.1 or WP_046439772.1.
- Cytidine + H+ + H2O -> Ammonium + Uridine in the cytosol. Cytidine deaminase (EC 3.5.4.5), encoded by WP_046439266.1.
- ATP + CMP <-> ADP + CDP in the cytosol. Cytidylate kinase (CMP) (EC 2.7.4.25), encoded by WP_046439303.1.
- ATP + CDP <-> ADP + CTP in the cytosol. Nucleoside-diphosphate kinase (ATP:CDP) (EC 2.7.4.6), encoded by WP_046439012.1.
- CTP + H2O -> CDP + H+ + Phosphate in the cytosol. Nucleoside-triphosphatase (CTP) (EC 3.6.1.5), encoded by WP_046438840.1.
- CDP + Reduced thioredoxin -> DCDP + H2O + Oxidized thioredoxin in the cytosol. Ribonucleoside-diphosphate reductase (CDP) (EC 1.17.4.1), encoded by WP_046440960.1 or (WP_046438950.1 and WP_046438952.1) or (WP_046438950.1 and WP_083966421.1).
- ATP + DCMP <-> ADP + DCDP in the cytosol. Cytidylate kinase (dCMP) (EC 2.7.4.25), encoded by WP_046439303.1.
- ATP + DCDP <-> ADP + DCTP in the cytosol. Nucleoside-diphosphate kinase (ATP:dCDP) (EC 2.7.4.6), encoded by WP_046439012.1.
- DCTP + H+ + H2O -> DUTP + Ammonium in the cytosol. DCTP deaminase (EC 3.5.4.13), encoded by WP_046440639.1.
- DUTP + H2O -> DUMP + H+ + Diphosphate in the cytosol. DUTP diphosphatase (EC 3.6.1.23), encoded by WP_046439617.1 or WP_046441392.1.
- DUMP + 5,10-Methylenetetrahydrofolate -> 7,8-Dihydrofolate + DTMP in the cytosol. Thymidylate synthase (EC 2.1.1.45), encoded by WP_046439710.1 or WP_046440344.1.
- ATP + DTMP <-> ADP + DTDP in the cytosol. DTMP kinase (EC 2.7.4.9), encoded by WP_046438826.1.
- ATP + DTDP <-> ADP + DTTP in the cytosol. Nucleoside-diphosphate kinase (ATP:dTDP) (EC 2.7.4.6), encoded by WP_046439012.1.
- DTTP + H2O -> DTMP + H+ + Diphosphate in the cytosol. Nucleoside triphosphate pyrophosphorylase (dttp) (EC 3.6.1.19), encoded by WP_046441392.1.
- ATP + DUDP <-> ADP + DUTP in the cytosol. Nucleoside-diphosphate kinase (ATP:dUDP) (EC 2.7.4.6), encoded by WP_046439012.1.
- DCTP + H2O -> DCMP + H+ + Diphosphate in the cytosol. Nucleoside triphosphate pyrophosphorylase (dctp) (EC 3.6.1.65), encoded by WP_046441392.1.
- DCMP + H2O -> Deoxycytidine + Phosphate in the cytosol. 5'-nucleotidase (dCMP) (EC 3.1.3.89), no gene assigned.
- Deoxycytidine + H+ + H2O -> Deoxyuridine + Ammonium in the cytosol. Deoxycytidine deaminase (EC 3.5.4.5), encoded by WP_046439266.1.
- CTP + H2O -> CMP + H+ + Diphosphate in the cytosol. Nucleoside triphosphate pyrophosphorylase (ctp) (EC 3.6.1.8), encoded by WP_046441392.1.
- CTP + Reduced thioredoxin -> DCTP + H2O + Oxidized thioredoxin in the cytosol. Ribonucleoside triphosphate reductase  CTP (EC 1.17.4.2), encoded by WP_046441053.1.
- GTP + 2 H2O -> GMP + 2 H+ + 2 Phosphate in the cytosol. GTP diphosphohydrolase (EC 3.6.1.5), encoded by WP_046439577.1.
- ATP + GMP <-> ADP + GDP in the cytosol. Guanylate kinase (GMP:ATP) (EC 2.7.4.8), encoded by WP_046439519.1.
- GTP + H+ + H2O -> Ammonium + XTP in the cytosol. GTP amine hydrolysis (spontaneous), spontaneous (no gene).
- H2O + XTP -> H+ + Diphosphate + Xanthosine 5'-phosphate in the cytosol. Nucleoside triphosphate pyrophosphorylase (xtp) (EC 3.6.1.66), encoded by WP_046438963.1.
- Guanine + 5-Phospho-alpha-D-ribose 1-diphosphate -> GMP + Diphosphate in the cytosol. Guanine phosphoribosyltransferase (EC 2.4.2.8), encoded by WP_046440591.1.
- ATP + GDP <-> ADP + GTP in the cytosol. Nucleoside-diphosphate kinase (ATP:GDP) (EC 2.7.4.6), encoded by WP_046439012.1.
- ATP + UDP <-> ADP + UTP in the cytosol. Nucleoside-diphosphate kinase (ATP:UDP) (EC 2.7.4.6), encoded by WP_046439012.1.
- H2O + UTP -> H+ + Diphosphate + UMP in the cytosol. Nucleoside triphosphate pyrophosphorylase (utp) (EC 3.6.1.8), encoded by WP_046441392.1.
- Reduced thioredoxin + UTP -> DUTP + H2O + Oxidized thioredoxin in the cytosol. Ribonucleoside triphosphate reductase  UTP (EC 1.17.4.2), encoded by WP_046441053.1.
- ATP + H+ + Nicotinate D-ribonucleotide <-> Deamino-NAD+ + Diphosphate in the cytosol. Nicotinate-nucleotide adenylyltransferase (EC 2.7.7.18), encoded by WP_046439023.1.
- H2O + UMP -> Phosphate + Uridine in the periplasm. 5'-nucleotidase (UMP) (EC 3.1.3.5), encoded by WP_046440676.1.
- GTP + H2O -> GDP + H+ + Phosphate in the cytosol. Nucleoside-triphosphatase (GTP) (EC 3.6.5.6), encoded by WP_046438840.1.
- GTP + H2O -> GMP + H+ + Diphosphate in the cytosol. Nucleoside triphosphate pyrophosphorylase (gtp) (EC 3.6.1.8), encoded by WP_046441392.1 or WP_083966412.1.
- ATP + H2O -> AMP + H+ + Diphosphate in the cytosol. Nucleoside triphosphate pyrophosphorylase (atp) (EC 3.6.1.8), encoded by WP_046441392.1.
- GTP + H2O -> Guanosine + Inorganic triphosphate in the cytosol. Nucleoside triphosphate tripolyhydrolase, encoded by WP_046439070.1.
- ATP + Guanosine -> ADP + GMP + H+ in the cytosol. Guanosine kinase (EC 2.7.1.73), no gene assigned.
- ADP + Reduced thioredoxin -> DADP + H2O + Oxidized thioredoxin in the cytosol. Ribonucleoside-diphosphate reductase (ADP) (EC 1.17.4.1), encoded by WP_046440960.1.
- ATP + DAMP <-> ADP + DADP in the cytosol. Deoxyadenylate kinase (EC 2.7.4.3), encoded by WP_046440951.1.
- ATP + DADP <-> ADP + DATP in the cytosol. Nucleoside-diphosphate kinase (ATP:dADP) (EC 2.7.4.6), encoded by WP_046439012.1.
- DATP + H2O -> DAMP + H+ + Diphosphate in the cytosol. Nucleoside triphosphate pyrophosphorylase (datp) (EC 3.6.1.19), encoded by WP_046441392.1.
- GDP + Reduced thioredoxin -> DGDP + H2O + Oxidized thioredoxin in the cytosol. Ribonucleoside-diphosphate reductase (GDP) (EC 1.17.4.1), encoded by WP_046440960.1 or (WP_046438950.1 and WP_046438952.1).
- ATP + DGMP <-> ADP + DGDP in the cytosol. Deoxyguanylate kinase (dGMP:ATP) (EC 2.7.4.8), encoded by WP_046439519.1.
- ATP + DGDP <-> ADP + DGTP in the cytosol. Nucleoside-diphosphate kinase (ATP:dGDP) (EC 2.7.4.6), encoded by WP_046439012.1.
- DGTP + H2O -> DGMP + H+ + Diphosphate in the cytosol. Nucleoside triphosphate pyrophosphorylase (dgtp) (EC 3.6.1.19), encoded by WP_046441392.1 or WP_083966412.1.
- DGTP + H2O -> Deoxyguanosine + Inorganic triphosphate in the cytosol. Nucleoside triphosphate tripolyhydrolase (EC 3.1.5.1), encoded by WP_046439070.1.
- Reduced thioredoxin + UDP -> DUDP + H2O + Oxidized thioredoxin in the cytosol. Ribonucleoside-diphosphate reductase (UDP) (EC 1.17.4.1), encoded by WP_046440960.1.
- ATP + Reduced thioredoxin -> DATP + H2O + Oxidized thioredoxin in the cytosol. Ribonucleoside triphosphate reductase  ATP (EC 1.17.4.2), encoded by WP_046441053.1.
- GTP + Reduced thioredoxin -> DGTP + H2O + Oxidized thioredoxin in the cytosol. Ribonucleoside triphosphate reductase  GTP (EC 1.17.4.2), encoded by WP_046441053.1.
- 5-Phospho-alpha-D-ribose 1-diphosphate + Xanthine -> Diphosphate + Xanthosine 5'-phosphate in the cytosol. Xanthine phosphoribosyltransferase (EC 2.4.2.8), encoded by WP_046440591.1.